Organism: Kalmanozyma brasiliensis GHG001. Proteins placed by automatic annotation (unreviewed entries).

Sub-pathway: AMP from IMP
Step 1 of 2: adenylosuccinate synthase (EC 6.3.4.4). Genes: PSEUBRA_SCAF19g03325 (V5EXA6)
  IMP + L-aspartate + GTP = N(6)-(1,2-dicarboxyethyl)-AMP + GDP + phosphate + 2 H(+) [RHEA:15753]
Step 2 of 2: adenylosuccinate lyase (EC 4.3.2.2). Genes: PSEUBRA_SCAF4g05135 (V5ESM0)
  (2S)-2-[5-amino-1-(5-phospho-beta-D-ribosyl)imidazole-4-carboxamido]succinate = 5-amino-1-(5-phospho-beta-D-ribosyl)imidazole-4-carboxamide + fumarate [RHEA:23920]
  N(6)-(1,2-dicarboxyethyl)-AMP = fumarate + AMP [RHEA:16853]

Pathway: AMP biosynthesis via de novo pathway (purine metabolism) in Kalmanozyma brasiliensis GHG001.
